Organism: Corynebacterium crudilactis. Proteins placed by automatic annotation (unreviewed entries).

Member: tRNA (guanine(46)-N(7))-methyltransferase (EC 2.1.1.33). Genes: trmB (ccrud_13035, A0A172QWE7)
  guanosine(46) in tRNA + S-adenosyl-L-methionine = N(7)-methylguanosine(46) in tRNA + S-adenosyl-L-homocysteine [RHEA:42708]

Pathway: N(7)-methylguanine-tRNA biosynthesis (trna modification) in Corynebacterium crudilactis.
